Organism: Pyramidobacter piscolens CE91-St28, genome GCF_022846135.1 (Synergistota); 6 of 11 orthologous groups of one pathway present.

- IlvA, Threonine deaminase (COG1171; EC 4.3.1.19): MWL86_RS00700 (WP_244388894.1, 405 aa)
  L-threonine = 2-oxobutanoate + NH4(+)
- IlvD, Dihydroxyacid dehydratase (COG0129; EC 4.2.1.9): MWL86_RS10535 (WP_009163781.1, 557 aa)
  (2R)-2,3-dihydroxy-3-methylbutanoate = 3-methyl-2-oxobutanoate + H2O
- LeuA, Isopropylmalate synthase (COG0119; EC 2.3.3.13): MWL86_RS00375 (WP_244388850.1, 300 aa), MWL86_RS08410 (WP_244388388.1, 311 aa)
  3-methyl-2-oxobutanoate + acetyl-CoA + H2O = (2S)-2-isopropylmalate + CoA + H(+)
- LeuC, 3-isopropylmalate dehydratase large subunit (COG0065; EC 4.2.1.33): MWL86_RS01045 (WP_244388930.1, 421 aa), MWL86_RS06320 (WP_009165862.1, 416 aa), MWL86_RS11845 (WP_040550781.1, 419 aa)
  (2R,3S)-3-isopropylmalate = (2S)-2-isopropylmalate
- LeuD, 3-isopropylmalate dehydratase small subunit (COG0066; EC 4.2.1.33): MWL86_RS01040 (WP_244388929.1, 168 aa), MWL86_RS06325 (WP_009165863.1, 167 aa), MWL86_RS11840 (WP_009165011.1, 168 aa)
  (2R,3S)-3-isopropylmalate = (2S)-2-isopropylmalate
- AspB, Alanine aminotransferase (COG0436; EC 2.6.1.2): MWL86_RS01170 (WP_244388942.1, 395 aa), MWL86_RS02470 (WP_244389089.1, 399 aa), MWL86_RS04205 (WP_244389308.1, 403 aa), MWL86_RS08700 (WP_244388418.1, 399 aa), MWL86_RS10520 (WP_009164160.1, 375 aa), MWL86_RS10555 (WP_244388598.1, 393 aa), MWL86_RS12430 (WP_279612169.1, 269 aa), MWL86_RS12945 (WP_009166059.1, 74 aa)
  L-alanine + 2-oxoglutarate = pyruvate + L-glutamate
Not found in this genome: IlvB (COG0028), IlvH (COG0440), IlvC (COG0059), IlvE (COG0115), TyrB (COG1448)

Pathway or system: Isoleucine, leucine, valine biosynthesis.
